Oxylipin biosynthesis in Physcomitrium patens

Class: Lipid metabolism. Proteins placed by automatic annotation (unreviewed entries).

Other members. Genes: A4ZFY6, A4ZFY7, A4ZFZ2, LOC112292631 (A9U1H3), lox2:Pp:1 (Q70EX8), LOC112289962 (A0A7I4ABD2), LOC112292817 (A0A7I4AV63)
